L-ascorbate biosynthesis in Streptomyces spongiae

Class: Cofactor biosynthesis. Proteins placed by automatic annotation (unreviewed entries).

Other members. Genes: FNH08_01805 (A0A5N8X9B2), FNH08_04645 (A0A5N8XBA9)
